Organism: Streptomyces calvus. Proteins placed by automatic annotation (unreviewed entries).

Sub-pathway: L-cysteine from L-homocysteine and L-serine
Step 1 of 2: cystathionine beta-synthase (EC 4.2.1.22). Genes: CD934_19950 (A0A514JTL6)
  L-homocysteine + L-serine = L,L-cystathionine + H2O [RHEA:10112]

Pathway: L-cysteine biosynthesis (amino-acid biosynthesis) in Streptomyces calvus.
